Organism: Halobacteroides halobius DSM 5150, genome GCF_000328625.1 (Clostridia); 4 of 12 orthologous groups of one pathway present.

- MenH, 2-succinyl-6-hydroxy-2,4-cyclohexadiene-1-carboxylate synthase (COG0596; EC 4.2.99.20): HALHA_RS06355 (WP_015326959.1, 267 aa)
  5-enolpyruvoyl-6-hydroxy-2-succinyl-cyclohex-3-ene-1-carboxylate = (1R,6R)-6-hydroxy-2-succinyl-cyclohexa-2,4-diene-1-carboxylate + pyruvate
- MenE/FadK, O-succinylbenzoic acid-CoA ligase (COG0318; EC 6.2.1.26): HALHA_RS01215 (WP_015325977.1, 443 aa)
  2-succinylbenzoate + ATP + CoA = 2-succinylbenzoyl-CoA + AMP + diphosphate
- MenA, 1,4-dihydroxy-2-naphthoate polyprenyltransferase (COG1575; EC 2.5.1.74): HALHA_RS02220 (WP_015326162.1, 313 aa), HALHA_RS09885 (WP_015327636.1, 299 aa)
  an all-trans-polyprenyl diphosphate + 1,4-dihydroxy-2-naphthoate + H(+) = a 2-demethylmenaquinol + CO2 + diphosphate
- MtnN, Futalosine hydrolase (COG0775; EC 3.2.2.26): HALHA_RS04200 (WP_015326547.1, 234 aa)
  futalosine + H2O = dehypoxanthine futalosine + hypoxanthine
Not found in this genome: MenF (COG1169), MenD (COG1165), MenC (COG1441), MenB (COG0447), FadM (COG0824), MqnA (COG1427), Add (COG1816), MqnD (COG2107)

Pathway or system: Menaquinone biosynthesis.
